Degradation of flavonoids - Xanthomonas perforans
KEGG pathway xpe00946
Organism: Xanthomonas perforans (Prokaryotes > Bacteria > other Gammaproteobacteria > Xanthomonas)
The steps and any description are KEGG's general ones. This genome's genes are matched to them by orthology.
Class: Metabolism > Biosynthesis of other secondary metabolites

## Reactions
Daidzin => Daidzein. Daidzin + H2O <=> Daidzein + beta-D-Glucose (R13051, EC 3.2.1.21). Catalysed by beta-glucosidase: BJD13_23530, BJD13_17790, BJD13_07615, BJD13_19605, BJD13_09320.
Genistin => Genistein. Genistin + H2O <=> Genistein + beta-D-Glucose (R13052, EC 3.2.1.21). Catalysed by beta-glucosidase: BJD13_23530, BJD13_17790, BJD13_07615, BJD13_19605, BJD13_09320.
Isoquercitrin => Quercetin. Isoquercitrin + H2O <=> Quercetin + beta-D-Glucose (R13065, EC 3.2.1.21). Catalysed by beta-glucosidase: BJD13_23530, BJD13_17790, BJD13_07615, BJD13_19605, BJD13_09320.
Naringenin 7-O-beta-D-glucoside => Naringenin. Naringenin 7-O-beta-D-glucoside + H2O <=> Naringenin + beta-D-Glucose (R13081, EC 3.2.1.21). Catalysed by beta-glucosidase: BJD13_23530, BJD13_17790, BJD13_07615, BJD13_19605, BJD13_09320.
